MapMan bin: Phytohormone action > auxin > perception and signal transduction
Species: Helianthus annuus
Database: MapMan bin assignment (PLAZA 5.0)
Identifier: 11.2.2
Parent bin: Phytohormone action > auxin
Child terms with annotated genes: Phytohormone action > auxin > perception and signal transduction > substrate adaptor of SCF ubiquitin ligase (TIR1/AFB) (11); Phytohormone action > auxin > perception and signal transduction > transcriptional repressor (IAA/AUX) (41); Phytohormone action > auxin > perception and signal transduction > transcriptional co-repressor (TPL/TPR) (13); Phytohormone action > auxin > perception and signal transduction > signal mediator (ARF7/ARF19) (5)

Phytohormone action > auxin > perception and signal transduction > substrate adaptor of SCF ubiquitin ligase (TIR1/AFB) (11):
- HanXRQChr01g0002011
- HanXRQChr02g0047061
- HanXRQChr05g0144331
- HanXRQChr05g0163261
- HanXRQChr09g0263871
- HanXRQChr10g0283811
- HanXRQChr10g0283821
- HanXRQChr11g0340161
- HanXRQChr12g0362321
- HanXRQChr15g0466131
- HanXRQChr15g0485351

Phytohormone action > auxin > perception and signal transduction > transcriptional repressor (IAA/AUX) (41):
HanXRQChr12g0375491, HanXRQChr15g0477411, HanXRQChr12g0381161, HanXRQChr16g0500721, HanXRQChr09g0275391, HanXRQChr04g0107611, HanXRQChr11g0324031, HanXRQChr03g0061401, HanXRQChr10g0280191, HanXRQChr04g0096451, HanXRQChr10g0308641, HanXRQChr09g0247081, HanXRQChr15g0468661, HanXRQChr09g0275401, HanXRQChr09g0239391, HanXRQChr09g0243951, HanXRQChr01g0006851, HanXRQChr15g0467041, HanXRQChr01g0023031, HanXRQChr09g0262971, HanXRQChr11g0342441, HanXRQChr10g0296781, HanXRQChr07g0191361, HanXRQChr15g0467031, HanXRQChr06g0179221,
HanXRQChr12g0360841, HanXRQChr13g0424571, HanXRQChr09g0275661, HanXRQChr16g0501151, HanXRQChr10g0281471, HanXRQChr14g0455971, HanXRQChr14g0455951, HanXRQChr09g0276001, HanXRQChr06g0172571, HanXRQChr01g0001781, HanXRQChr15g0468201, HanXRQChr03g0092491, HanXRQChr06g0180481, HanXRQChr10g0314921, HanXRQChr02g0032671, HanXRQChr04g0111181

Phytohormone action > auxin > perception and signal transduction > transcriptional co-repressor (TPL/TPR) (13):
- HanXRQChr01g0011831
- HanXRQChr02g0034851
- HanXRQChr03g0081401
- HanXRQChr03g0081581
- HanXRQChr04g0098071
- HanXRQChr05g0138561
- HanXRQChr05g0156791
- HanXRQChr09g0242841
- HanXRQChr09g0274801
- HanXRQChr10g0315731
- HanXRQChr12g0356681
- HanXRQChr13g0413281
- HanXRQChr16g0500261

Phytohormone action > auxin > perception and signal transduction > signal mediator (ARF7/ARF19) (5):
HanXRQChr10g0309591, HanXRQChr03g0067321, HanXRQChr09g0245951, HanXRQChr03g0060071, HanXRQChr12g0359201
